Chromatin organisation > post-translational histone modification > histone acetylation > histone acetyltransferase (HAC/HPCAT)
Glycine max, MapMan bin assignment (PLAZA 5.0)

Identifier: 12.3.1.2
Parent bin: Chromatin organisation > post-translational histone modification > histone acetylation

Genes assigned to this bin (4):
LOC102664049 LOC100809207 LOC100800511 LOC100787114
